L-phenylalanine degradation in Actinomadura harenae

Class: Amino-acid degradation. Proteins placed by automatic annotation (unreviewed entries).

Other members. Genes: fahA (EBO15_16220, A0A3M2M275)
